Organism: Methanoculleus bourgensis MS2. Proteins placed by automatic annotation (unreviewed entries).

Sub-pathway: sirohydrochlorin from precorrin-2
Step 1 of 1: precorrin-2 dehydrogenase (EC 1.3.1.76). Genes: cysG (BN140_1910, I7J9U2)
  precorrin-2 + NAD(+) = sirohydrochlorin + NADH + 2 H(+) [RHEA:15613]

Pathway: siroheme biosynthesis (porphyrin-containing compound metabolism) in Methanoculleus bourgensis MS2.
